IMP biosynthesis via salvage pathway in Mesorhizobium sanjuanii

Class: Purine metabolism. Proteins placed by automatic annotation (unreviewed entries).

Sub-pathway: IMP from hypoxanthine
Step 1 of 1: hypoxanthine phosphoribosyltransferase (EC 2.4.2.8). Genes: hpt (CN311_11085, A0A2A6FHY9)
  GMP + diphosphate = guanine + 5-phospho-alpha-D-ribose 1-diphosphate [RHEA:25424]
  IMP + diphosphate = hypoxanthine + 5-phospho-alpha-D-ribose 1-diphosphate [RHEA:17973]
